One subsystem of 2094119.3 (emmamglass/ProbioticsAndWomensHealth), a genome-scale metabolic model of Mycobacterium basiliense: 15 reactions and 39 genes.
The model file names no subsystems; reactions are grouped by the subsystem or pathway that their identifiers have in BiGG, VMH, KEGG or MetaCyc, so a group may be only a fragment of its pathway.
The model names genes by KEGG entries, such as capr:EQM14_09580. These are probably homologs, not this organism's own genes.

1. Glyoxalase Ii, EC 3.1.2.6
   (R)-S-Lactoylglutathione + H2O <-> D-Lactate + GSH + H+  (cytosol)
   Genes: capr:EQM14_09580 or mkn:MKAN_26200 or dly:Dehly_0769 or nah:F5544_14890 or erl:AOC36_05010 or bsem:WJ12_30780

2. (R)-S-Lactoylglutathione methylglyoxal-lyase (isomerizing), EC 4.4.1.5
   (R)-S-Lactoylglutathione <-> 2-Oxopropanal + GSH  (cytosol)
   Genes: pbv:AR543_15835 or bif:N288_24320 or run:DR864_03415 or ica:Intca_3191 or mrh:MycrhN_2011 or btk:BT9727_2965 or win:WPG_1463 or ssyi:EKG83_32570

3. L-Lactate Dehydrogenase (Ferricytochrome), EC 1.1.2.3
   2 Cytochrome c3+ + L-Lactate <-> 2 Cytochrome c2+ + Pyruvate + 2 H+  (cytosol)
   Genes: mmi:MMAR_1022 or mmi:MMAR_2752

4. 'malic' enzyme, EC 1.1.1.38, 1.1.1.39
   NAD + L-Malate <-> NADH + CO2 + Pyruvate  (cytosol)
   Genes: pbk:Back11_01160 or cyi:CBM981_0512 or mmi:MMAR_3643 or mmae:MMARE11_40090

5. Pyruvate:Ubiquinone Oxidoreductase, EC 1.2.5.1
   Ferricytochrome b1 + H2O + Pyruvate <-> Ferrocytochrome b1 + CO2 + Acetate + 2 H+  (cytosol)
   Genes: mdx:BTO20_17045 or nah:F5544_32900

6. ATP:acetate adenylyltransferase, EC 6.2.1.1
   ATP + Acetate -> Acetyl adenylate + PPi  (cytosol)
   Genes: lok:Loa_02491 or msv:Mesil_1587 or tcb:TCARB_0218 or mmi:MMAR_5155

7. Acetyl Adenylate:Coa Acetyltransferase, EC 6.2.1.1
   CoA + Acetyl adenylate <-> AMP + Acetyl-CoA + H+  (cytosol)
   Genes: lok:Loa_02491 or msv:Mesil_1587 or tcb:TCARB_0218 or mmi:MMAR_5155

8. Malate Synthase, EC 2.3.3.9, 4.1.3.2
   H2O + Acetyl-CoA + Glyoxalate -> CoA + H+ + L-Malate  (cytosol)
   Genes: mli:MULP_02463

9. (S)-Malate:(acceptor) oxidoreductase, EC 1.1.5.4
   FAD + L-Malate <-> Oxaloacetate + FADH2  (cytosol)
   Genes: mkn:MKAN_24735 or acti:UA75_05545

10. Phosphoenolpyruvate Carboxylase, EC 4.1.1.31
   H2O + CO2 + Phosphoenolpyruvate <-> Phosphate + Oxaloacetate + H+  (cytosol)
   Genes: mmi:MMAR_2247

11. ATP:pyruvate, water phosphotransferase, EC 2.7.9.2
   H2O + ATP + Pyruvate -> Phosphate + AMP + Phosphoenolpyruvate + 3 H+  (cytosol)
   Genes: mmi:MMAR_3410 or mjl:Mjls_4026

12. NTP:pyruvate O2-phosphotransferase, EC 2.7.1.40
   NTP + Pyruvate <-> NDP + Phosphoenolpyruvate + H+  (cytosol)
   Genes: mkn:MKAN_27955 or mlp:MLM_2537

13. Ppdk, EC 2.7.9.1
   ATP + Phosphate + Pyruvate -> PPi + AMP + Phosphoenolpyruvate + 2 H+  (cytosol)
   Genes: mhad:B586_07215 or nsr:NS506_06829

14. Acylphosphatase, EC 3.6.1.7
   H2O + Acetylphosphate -> Phosphate + Acetate + H+  (cytosol)
   Genes: pecq:AD017_30410 or mkn:MKAN_24080

15. (S)-Lactate:oxygen 2-oxidoreductase(decarboxylating), EC 1.13.12.4
   O2 + L-Lactate -> H2O + CO2 + Acetate  (cytosol)
   Genes: mkn:MKAN_24315

Genes: capr:EQM14_09580, mkn:MKAN_26200, dly:Dehly_0769, nah:F5544_14890, erl:AOC36_05010, bsem:WJ12_30780, pbv:AR543_15835, bif:N288_24320, run:DR864_03415, ica:Intca_3191, mrh:MycrhN_2011, btk:BT9727_2965, win:WPG_1463, ssyi:EKG83_32570, lok:Loa_02491, msv:Mesil_1587, tcb:TCARB_0218, mmi:MMAR_5155, pbk:Back11_01160, cyi:CBM981_0512, mmi:MMAR_3643, mmae:MMARE11_40090, mdx:BTO20_17045, nah:F5544_32900, mli:MULP_02463, mmi:MMAR_3410, mjl:Mjls_4026, mmi:MMAR_1022, mmi:MMAR_2752, pecq:AD017_30410, mkn:MKAN_24080, mmi:MMAR_2247, mkn:MKAN_24315, mkn:MKAN_24735, acti:UA75_05545, mhad:B586_07215, nsr:NS506_06829, mkn:MKAN_27955, mlp:MLM_2537

Subsystem: Pyruvate metabolism